Glycogen biosynthesis in Aspergillus novofumigatus IBT 16806

Class: Glycan biosynthesis. Proteins placed by automatic annotation (unreviewed entries).

Member: glycogen(starch) synthase (EC 2.4.1.11). Genes: P174DRAFT_438314 (A0A2I1CG21)
  [(1->4)-alpha-D-glucosyl](n) + UDP-alpha-D-glucose = [(1->4)-alpha-D-glucosyl](n+1) + UDP + H(+) [RHEA:18549]
Other members. Genes: P174DRAFT_457246 (A0A2I1CFT2), P174DRAFT_439112 (A0A2I1CI70)
